Phytohormone action > auxin > conjugation and degradation > SAM dependent carboxyl methyltransferase (IAMT1)
Cucumis sativus, MapMan bin assignment (MapMan store resource 536)

Identifier: 11.2.3.3
Parent bin: Phytohormone action > auxin > conjugation and degradation

Genes assigned to this bin (1):
- csav3_7g020980
